UDP-alpha-D-xylose biosynthesis in Chrysolophus pictus

Class: Nucleotide-sugar biosynthesis. Proteins placed by automatic annotation (unreviewed entries).

Sub-pathway: UDP-alpha-D-xylose from UDP-alpha-D-glucuronate
Step 1 of 1: UDP-glucuronate decarboxylase (EC 4.1.1.35). Genes: ENSCPIG00010011151.1 (A0A8C3LVA8)
  UDP-alpha-D-glucuronate + H(+) = UDP-alpha-D-xylose + CO2 [RHEA:23916]
